EMBL GEMs Planomicrobium okeanokoites Marseille P2029: TCA cycle
Organism: Planomicrobium okeanokoites Marseille P2029
3 reactions and 3 genes.
The model file names no subsystems; reactions are grouped by the subsystem or pathway that their identifiers have in BiGG, VMH, KEGG or MetaCyc, so a group may be only a fragment of its pathway.

1. Pyruvate carboxylase, EC 6.4.1.1
   ATP + Bicarbonate + Pyruvate -> ADP + H+ + Oxaloacetate + Phosphate  (cytosol)
   Genes: WP_084244923.1 or WP_084244967.1

2. Pyruvate dehydrogenase (dihydrolipoamide dehydrogenase) reversible, EC 1.8.1.4
   Nicotinamide adenine dinucleotide + Dihydrolipoamide -> H+ + Nicotinamide adenine dinucleotide - reduced + Lipoamide  (cytosol)
   Genes: WP_084244893.1

3. Oxoglutarate dehydrogenase (lipoamide), EC 1.2.4.2
   2-Oxoglutarate + H+ + Lipoamide <-> CO2 + S Succinyldihydrolipoamide  (cytosol)